Glycerolipid metabolism in Streptomyces cinnamoneus ATCC 12686
Subsystem of EMBL GEMs Streptomyces cinnamoneus ATCC 12686, a genome-scale metabolic model of Streptomyces cinnamoneus ATCC 12686. It holds 3 reactions and 6 genes.
The model file names no subsystems; reactions are grouped by the subsystem or pathway that their identifiers have in BiGG, VMH, KEGG or MetaCyc, so a group may be only a fragment of its pathway.

reaction | equation | compartment | EC | gene rule | PMID
Alcohol dehydrogenase  glycerol  NADP | D-Glyceraldehyde + H+ + Nicotinamide adenine dinucleotide phosphate - reduced → Glycerol + Nicotinamide adenine dinucleotide phosphate | cytosol | 1.1.1.72 | WP_071965473.1 or WP_079274512.1 | -
Dihydroxyacetone kinase | ATP + Dihydroxyacetone → ADP + Dihydroxyacetone phosphate + H+ | cytosol | 2.7.1.29 | WP_071966248.1 | -
D-Glyceraldehyde dehydrogenase | D-Glyceraldehyde + H2O + Nicotinamide adenine dinucleotide → (R)-Glycerate + 2 H+ + Nicotinamide adenine dinucleotide - reduced | cytosol | 1.2.1.3 | WP_071962811.1 or WP_071964299.1 or WP_071966409.1 | -

Genes: WP_071965473.1, WP_079274512.1, WP_071966248.1, WP_071962811.1, WP_071964299.1, WP_071966409.1